Organism: Cyclobacterium xiamenense. Proteins placed by automatic annotation (unreviewed entries).

Sub-pathway: (S)-malate from fumarate
Step 1 of 1: fumarate hydratase (EC 4.2.1.2). Genes: fumC (SAMN05192553_103331, A0A1H6XXT5)
  (S)-malate = fumarate + H2O [RHEA:12460]

Sub-pathway: isocitrate from oxaloacetate
Step 1 of 2: citrate synthase (unknown stereospecificity) (EC 2.3.3.16); citrate (Si)-synthase (EC 2.3.3.1). Genes: SAMN05192553_101362 (A0A1H6TKD1)
  oxaloacetate + acetyl-CoA + H2O = citrate + CoA + H(+) [RHEA:16845]
Step 2 of 2: aconitate hydratase (EC 4.2.1.3). Genes: SAMN05192553_104239 (A0A1H6Z5L3), SAMN05192553_10973 (A0A1H7B0K9)
  citrate = D-threo-isocitrate [RHEA:10336]

Sub-pathway: succinate from succinyl-CoA (ligase route)
Step 1 of 1: succinate--CoA ligase (ADP-forming) (EC 6.2.1.5); succinate--CoA ligase (GDP-forming) (EC 6.2.1.4). Genes: sucC (SAMN05192553_101429, A0A1H6TQD9), sucD (SAMN05192553_104284, A0A1H6Z7E1)
  succinate + ATP + CoA = succinyl-CoA + ADP + phosphate [RHEA:17661]
  GTP + succinate + CoA = succinyl-CoA + GDP + phosphate [RHEA:22120]

Pathway: tricarboxylic acid cycle (carbohydrate metabolism) in Cyclobacterium xiamenense.
